A KEGG organism pathway
Organism: Pseudomonas germanica (Prokaryotes > Bacteria > other Gammaproteobacteria > Pseudomonas)
Derived from the reference map by orthology, which does not show that the pathway is active here.
Only part of this genome's gene assignments is listed here.

## Reaction sequence 1 (genes listed for only part of it)
1) L-Tyrosine <=> 3-(4-Hydroxyphenyl)pyruvate. L-Tyrosine + 2-Oxoglutarate <=> 3-(4-Hydroxyphenyl)pyruvate + L-Glutamate (R00734, EC 2.6.1.9). Catalysed by histidinol-phosphate aminotransferase: J0G10_21825.
2) 3-(4-Hydroxyphenyl)pyruvate => Homogentisate. 3-(4-Hydroxyphenyl)pyruvate + Oxygen <=> Homogentisate + CO2 (R02521, EC 1.13.11.27). Catalysed by 4-hydroxyphenylpyruvate dioxygenase: hppD (J0G10_16950).
3) Homogentisate => 4-Maleylacetoacetate. Reaction R02519.
4) 4-Maleylacetoacetate <=> 4-Fumarylacetoacetate (R03181, EC 5.2.1.2). Catalysed by maleylacetoacetate isomerase: maiA (J0G10_05810).
5) 4-Fumarylacetoacetate => Acetoacetate + Fumarate. Acetoacetate + Fumarate <=> 4-Fumarylacetoacetate + H2O (R01364, EC 3.7.1.2). Catalysed by fumarylacetoacetase: fahA (J0G10_05805).

## Further reactions
* Tyramine => 4-Hydroxyphenylacetaldehyde. Tyramine + H2O + Oxygen <=> 4-Hydroxyphenylacetaldehyde + Ammonia + Hydrogen peroxide (R02382, EC 1.4.3.4). Catalysed by monoamine oxidase: J0G10_28810.
* Succinate semialdehyde => Succinate. Succinate semialdehyde + NAD+ + H2O <=> Succinate + NADH + H+ (R00713, EC 1.2.1.16). Catalysed by succinate-semialdehyde dehydrogenase / glutarate-semialdehyde dehydrogenase: gabD (J0G10_01950).
* Succinate semialdehyde => Succinate. Succinate semialdehyde + NADP+ + H2O <=> Succinate + NADPH + H+ (R00714, EC 1.2.1.16, 1.2.1.79). Catalysed by succinate-semialdehyde dehydrogenase / glutarate-semialdehyde dehydrogenase: gabD.
* Dopamine => 3,4-Dihydroxyphenylacetaldehyde. Dopamine + H2O + Oxygen <=> 3,4-Dihydroxyphenylacetaldehyde + Ammonia + Hydrogen peroxide (R04300, EC 1.4.3.4). Catalysed by monoamine oxidase: J0G10_28810.
* 3-Methoxytyramine => 3-Methoxy-4-hydroxyphenylacetaldehyde. 3-Methoxytyramine + H2O + Oxygen <=> 3-Methoxy-4-hydroxyphenylacetaldehyde + Hydrogen peroxide + Ammonia (R04890, EC 1.4.3.4). Catalysed by monoamine oxidase: J0G10_28810.
* L-Noradrenaline => 3,4-Dihydroxymandelaldehyde. L-Noradrenaline + H2O + Oxygen <=> 3,4-Dihydroxymandelaldehyde + Ammonia + Hydrogen peroxide (R02532, EC 1.4.3.4). Catalysed by monoamine oxidase: J0G10_28810.
* L-Normetanephrine => 3-Methoxy-4-hydroxyphenylglycolaldehyde. L-Normetanephrine + H2O + Oxygen <=> 3-Methoxy-4-hydroxyphenylglycolaldehyde + Ammonia + Hydrogen peroxide (R04893, EC 1.4.3.4). Catalysed by monoamine oxidase: J0G10_28810.
* L-Adrenaline => 3,4-Dihydroxymandelaldehyde. L-Adrenaline + H2O + Oxygen <=> 3,4-Dihydroxymandelaldehyde + Methylamine + Hydrogen peroxide (R02919, EC 1.4.3.4). Catalysed by monoamine oxidase: J0G10_28810.
* L-Metanephrine => 3-Methoxy-4-hydroxyphenylglycolaldehyde. L-Metanephrine + H2O + Oxygen <=> 3-Methoxy-4-hydroxyphenylglycolaldehyde + Hydrogen peroxide + Methylamine (R04894, EC 1.4.3.4). Catalysed by monoamine oxidase: J0G10_28810.
* 3,4-Dihydroxyphenylethyleneglycol <=> 3,4-Dihydroxymandelaldehyde. 3,4-Dihydroxyphenylethyleneglycol + NAD+ <=> 3,4-Dihydroxymandelaldehyde + NADH + H+ (R04880, EC 1.1.1.1). Catalysed by S-(hydroxymethyl)glutathione dehydrogenase / alcohol dehydrogenase: J0G10_06900; alcohol dehydrogenase: yiaY (J0G10_07855).

The pathway described above: Tyrosine metabolism - Pseudomonas germanica
KEGG pathway pgf00350
Class: Metabolism > Amino acid metabolism
